Ubiquinone and other terpenoid-quinone biosynthesis - Methylobacterium radiodurans
KEGG pathway meti00130
Organism: Methylobacterium radiodurans (Prokaryotes > Bacteria > Alphaproteobacteria > Methylobacterium)
Projected from a reference pathway through KEGG orthologs, so not all of it need apply to this organism.
Class: Metabolism > Metabolism of cofactors and vitamins

Ubiquinone (UQ), also called coenzyme Q, and plastoquinone (PQ) are electron carriers in oxidative phosphorylation and photosynthesis, respectively. The quinoid nucleus of ubiquinone is derived from the shikimate pathway; 4-hydroxybenzoate is directly formed from chorismate in bacteria, while it can be formed from either chorismate or tyrosine in yeast. The following biosynthesis of terpenoid moiety involves reactions of prenylation, decarboxylation, and three hydroxylations alternating with three methylations. The order of these reactions are somewhat different between bacteria and yeast. Phylloquinone (vitamin K1), menaquinone (vitamin K2), and tocopherol (vitamin E) are fat-soluble vitamins. Phylloquinone is a compound present in all photosynthetic plants serving as a cofactor for photosystem I-mediated electron transport. Menaquinone is an obligatory component of the electron-transfer pathway in bacteria.

## Ubiquinone biosynthesis, prokaryotes, chorismate (+ polyprenyl-PP) => ubiquinol (module M00117, partly present)
Step 1: Chorismate <=> 4-Hydroxybenzoate. Reaction R01302. No gene is listed for this step.
Step 2: 4-Hydroxybenzoate + all-trans-Polyprenyl diphosphate => 4-Hydroxy-3-polyprenylbenzoate. all-trans-Polyprenyl diphosphate + 4-Hydroxybenzoate <=> 4-Hydroxy-3-polyprenylbenzoate + Diphosphate (R05000, EC 2.5.1.39). Catalysed by 4-hydroxybenzoate polyprenyltransferase: DK427_07230.
Step 3: 4-Hydroxy-3-polyprenylbenzoate => 2-Polyprenylphenol. Reaction R04985. No gene is listed for this step.
Step 4: 2-Polyprenylphenol => 2-Polyprenyl-6-hydroxyphenol. Reaction R08768. No gene is listed for this step.
Step 5: 2-Polyprenyl-6-hydroxyphenol => 2-Polyprenyl-6-methoxyphenol. 2-Polyprenyl-6-hydroxyphenol + S-Adenosyl-L-methionine <=> 2-Polyprenyl-6-methoxyphenol + S-Adenosyl-L-homocysteine (R08769, EC 2.1.1.222). Catalysed by 2-polyprenyl-6-hydroxyphenyl methylase / 3-demethylubiquinone-9 3-methyltransferase: DK427_06210.
Step 6: 2-Polyprenyl-6-methoxyphenol => 2-Methoxy-6-all-trans-polyprenyl-1,4-benzoquinol. 2-Polyprenyl-6-methoxyphenol + Oxygen <=> 2-Methoxy-6-all-trans-polyprenyl-1,4-benzoquinol + H2O (R12658, EC 1.14.13.-). Catalysed by 2-octaprenyl-6-methoxyphenol hydroxylase: DK427_17760, DK427_12645.
Step 7: 2-Methoxy-6-all-trans-polyprenyl-1,4-benzoquinol => 5-Methoxy-2-methyl-3-(all-trans-polyprenyl)benzene-1,4-diol. S-Adenosyl-L-methionine + 2-Methoxy-6-all-trans-polyprenyl-1,4-benzoquinol <=> S-Adenosyl-L-homocysteine + 5-Methoxy-2-methyl-3-(all-trans-polyprenyl)benzene-1,4-diol (R09737, EC 2.1.1.201). Catalysed by demethylmenaquinone methyltransferase / 2-methoxy-6-polyprenyl-1,4-benzoquinol methylase: DK427_24545.
Step 8: 5-Methoxy-2-methyl-3-(all-trans-polyprenyl)benzene-1,4-diol => 3-Demethylubiquinol. Reaction R12067. No gene is listed for this step.
Step 9: 3-Demethylubiquinol => Ubiquinol. S-Adenosyl-L-methionine + 3-Demethylubiquinol <=> S-Adenosyl-L-homocysteine + Ubiquinol (R12657, EC 2.1.1.64). Catalysed by 2-polyprenyl-6-hydroxyphenyl methylase / 3-demethylubiquinone-9 3-methyltransferase: DK427_06210.

## Further reactions
Demethylmenaquinol => Menaquinol. Demethylmenaquinol + S-Adenosyl-L-methionine <=> Menaquinol + S-Adenosyl-L-homocysteine (R09736, EC 2.1.1.163). Catalysed by demethylmenaquinone methyltransferase / 2-methoxy-6-polyprenyl-1,4-benzoquinol methylase: DK427_24545.
Phylloquinone => Phylloquinol. Phylloquinone + NADH + H+ <=> Phylloquinol + NAD+ (R03816, EC 1.6.5.2). Catalysed by NAD(P)H dehydrogenase (quinone): DK427_10650.
Menaquinone => Menaquinol. Menaquinone + H+ + NADH <=> Menaquinol + NAD+ (R02964, EC 1.6.5.2). Catalysed by NAD(P)H dehydrogenase (quinone): DK427_10650.
4-Hydroxybenzoyl-CoA => 4-Hydroxybenzoate. 4-Hydroxybenzoyl-CoA + H2O <=> 4-Hydroxybenzoate + CoA (R01301, EC 3.1.2.23). Catalysed by 4-hydroxybenzoyl-CoA thioesterase: DK427_23560.
2-Polyprenyl-6-methoxyphenol + Oxygen <=> 2-Polyprenyl-6-methoxy-1,4-benzoquinone + H2O (R08773, EC 1.14.13.-). Catalysed by 2-octaprenyl-6-methoxyphenol hydroxylase: DK427_17760, DK427_12645.
2-Polyprenyl-6-methoxy-1,4-benzoquinone + S-Adenosyl-L-methionine <=> 2-Polyprenyl-3-methyl-6-methoxy-1,4-benzoquinone + S-Adenosyl-L-homocysteine (R08774). Catalysed by demethylmenaquinone methyltransferase / 2-methoxy-6-polyprenyl-1,4-benzoquinol methylase: DK427_24545.
